Organism: Bifidobacterium margollesii. Proteins placed by automatic annotation (unreviewed entries).

Sub-pathway: (S)-tetrahydrodipicolinate from L-aspartate
Step 1 of 4: aspartate kinase (EC 2.7.2.4). Genes: Uis1B_0317 (A0A2N5JC59)
  L-aspartate + ATP = 4-phospho-L-aspartate + ADP [RHEA:23776]
Step 2 of 4: aspartate-semialdehyde dehydrogenase (EC 1.2.1.11). Genes: asd (Uis1B_0315, A0A2N5JC36)
  L-aspartate 4-semialdehyde + phosphate + NADP(+) = 4-phospho-L-aspartate + NADPH + H(+) [RHEA:24284]
Step 3 of 4: 4-hydroxy-tetrahydrodipicolinate synthase (EC 4.3.3.7). Genes: dapA (Uis1B_0420, A0A2N5JBX4)
  L-aspartate 4-semialdehyde + pyruvate = (2S,4S)-4-hydroxy-2,3,4,5-tetrahydrodipicolinate + H2O + H(+) [RHEA:34171]
Step 4 of 4: 4-hydroxy-tetrahydrodipicolinate reductase (EC 1.17.1.8). Genes: dapB (Uis1B_0421, A0A2N5JBY8)
  (S)-2,3,4,5-tetrahydrodipicolinate + NAD(+) + H2O = (2S,4S)-4-hydroxy-2,3,4,5-tetrahydrodipicolinate + NADH + H(+) [RHEA:35323]
  (S)-2,3,4,5-tetrahydrodipicolinate + NADP(+) + H2O = (2S,4S)-4-hydroxy-2,3,4,5-tetrahydrodipicolinate + NADPH + H(+) [RHEA:35331]

Sub-pathway: LL-2,6-diaminopimelate from (S)-tetrahydrodipicolinate (succinylase route)
Step 1 of 3: 2,3,4,5-tetrahydropyridine-2,6-dicarboxylate N-succinyltransferase (EC 2.3.1.117). Genes: dapD (Uis1B_0816, A0A2N5JAR6)
  (S)-2,3,4,5-tetrahydrodipicolinate + succinyl-CoA + H2O = (S)-2-succinylamino-6-oxoheptanedioate + CoA [RHEA:17325]

Sub-pathway: DL-2,6-diaminopimelate from LL-2,6-diaminopimelate
Step 1 of 1: diaminopimelate epimerase (EC 5.1.1.7). Genes: dapF (Uis1B_1005, A0A2N5JAB7)
  (2S,6S)-2,6-diaminopimelate = meso-2,6-diaminopimelate [RHEA:15393]

Sub-pathway: L-lysine from DL-2,6-diaminopimelate
Step 1 of 1: diaminopimelate decarboxylase (EC 4.1.1.20). Genes: lysA (Uis1B_0674, A0A2N5JB77)
  meso-2,6-diaminopimelate + H(+) = L-lysine + CO2 [RHEA:15101]

Pathway: L-lysine biosynthesis via DAP pathway (amino-acid biosynthesis) in Bifidobacterium margollesii.
